Organism: Catharus ustulatus. Proteins placed by automatic annotation (unreviewed entries).

Sub-pathway: L-arginine from L-ornithine and carbamoyl phosphate
Step 2 of 3: argininosuccinate synthase (EC 6.3.4.5). Genes: ASS1 (A0A8C3UNF0)
  L-citrulline + L-aspartate + ATP = 2-(N(omega)-L-arginino)succinate + AMP + diphosphate + H(+) [RHEA:10932]

Pathway: L-arginine biosynthesis (amino-acid biosynthesis) in Catharus ustulatus.
